UDP-alpha-D-xylose biosynthesis in Zobellia amurskyensis

Class: Nucleotide-sugar biosynthesis. Proteins placed by automatic annotation (unreviewed entries).

Other members. Genes: D9O36_12090 (A0A7X2ZUG2)
